# Homologous recombination - Bifidobacterium bifidum S17
KEGG pathway bbi03440
Organism: Bifidobacterium bifidum S17 (Prokaryotes > Bacteria > Actinomycetota > Bifidobacterium)
Projected from a reference pathway through KEGG orthologs, so not all of it need apply to this organism.
Class: Genetic Information Processing > Replication and repair

Homologous recombination (HR) is essential for the accurate repair of DNA double-strand breaks (DSBs), potentially lethal lesions. HR takes place in the late S-G2 phase of the cell cycle and involves the generation of a single-stranded region of DNA, followed by strand invasion, formation of a Holliday junction, DNA synthesis using the intact strand as a template, branch migration and resolution. It is investigated that RecA/Rad51 family proteins play a central role. The breast cancer susceptibility protein Brca2 and the RecQ helicase BLM (Bloom syndrome mutated) are tumor suppressors that maintain genome integrity, at least in part, through HR.

Genes:
- ssb (BBIF_0291): single-strand DNA binding protein [K03111]
- BBIF_1337: single-strand binding protein [K03111]
- recF (BBIF_0002): replication and repair protein recF [K03629]
- recO (BBIF_0533): DNA repair protein RecO [K03584]
- recR (BBIF_1694): recombination protein RecR [K06187]
- recA (BBIF_1227): RecA protein [K03553]
- ruvA (BBIF_0959): Holliday junction DNA helicase ruvA [K03550]
- ruvB (BBIF_0958): Holliday junction DNA helicase RuvB [K03551; EC 5.6.2.4]
- ruvC (BBIF_0961): crossover junction endodeoxyribonuclease ruvC [K01159; EC 3.1.21.10]
- BBIF_0807: putative transcriptional regulator [K03655; EC 5.6.2.4]
- BBIF_0036: putative DNA-binding protein [K03655; EC 5.6.2.4]
- BBIF_0052: conserved hypothetical protein [K03655; EC 5.6.2.4]
- recG (BBIF_0329): ATP-dependent DNA helicase [K03655; EC 5.6.2.4]
- BBIF_1291: putative transcriptional regulator [K03655; EC 5.6.2.4]
- dnaE (BBIF_0537): DNA polymerase III, alpha subunit [K02337; EC 2.7.7.7]
- dnaN (BBIF_0001): DNA polymerase III, beta chain [K02338; EC 2.7.7.7]
- dnaX (BBIF_1695): DNA polymerase III subunit gamma/tau [K02343; EC 2.7.7.7]
- holA (BBIF_1026): DNA polymerase III, delta subunit [K02340; EC 2.7.7.7]
- holB (BBIF_1677): DNA polymerase III, delta' subunit [K02341; EC 2.7.7.7]
- dnaQ (BBIF_1332): DNA polymerase III alpha subunit [K02342; EC 2.7.7.7]
- priA (BBIF_0649): Primosomal protein N' [K04066; EC 5.6.2.4]
